L-arginine biosynthesis in Sporanaerobacter acetigenes DSM 13106

Class: Amino-acid biosynthesis. Proteins placed by automatic annotation (unreviewed entries).

Other members. Genes: argR (SAMN02745180_01775, A0A1M5XPE2)
